# Solute transport > carrier-mediated transport > MFS-type transporter superfamily > SP-type sugar transporter activities > hexose transporter *(GlcT1/2)

Organism: Solanum tuberosum
Source: MapMan bin assignment (Mercator4 v7, UniTato)

Genes assigned to this bin (4):
- Soltu.DM.06G023150
- Soltu.DM.02G026040
- Soltu.DM.07G016440
- Soltu.DM.07G007890

Identifier: 24.2.2.1.1
Parent bin: Solute transport > carrier-mediated transport > MFS-type transporter superfamily > SP-type sugar transporter activities
